EMBL GEMs Thermosyntropha lipolytica DSM 11003: Inorganic Ion Transport and Metabolism
Organism: Thermosyntropha lipolytica DSM 11003
23 reactions and 11 genes.
The model file names no subsystems; reactions are grouped by the subsystem or pathway that their identifiers have in BiGG, VMH, KEGG or MetaCyc, so a group may be only a fragment of its pathway.

reaction | equation | compartment | EC | gene rule | PMID
CAt6pp: Calcium / sodium antiporter (1:1) | Calcium [cytosol] + Sodium [periplasm] <-> Sodium [cytosol] + Calcium [periplasm] | several | - | WP_073091489.1 | -
CLt3_2pp: Chloride transport out via proton antiport (2:1) (periplasm) | H+ [cytosol] + 2 Chloride [periplasm] -> 2 Chloride [cytosol] + H+ [periplasm] | several | - | - | -
FE2abcpp: Iron (II) transport via ABC system (periplasm) | ATP [cytosol] + H2O [cytosol] + Fe2+ [periplasm] -> ADP [cytosol] + Fe2+ [cytosol] + H+ [cytosol] + Phosphate [cytosol] | several | - | WP_073091262.1 | -
FE2tpp: Iron (+2) transport in via permease (no H+) | Fe2+ [periplasm] -> Fe2+ [cytosol] | several | - | WP_073092165.1 | -
MG2uabcpp: Magnesium (Mg+2) ABC transporter (ubtake, periplasm) | ATP [cytosol] + H2O [cytosol] + Magnesium [periplasm] -> ADP [cytosol] + H+ [cytosol] + Magnesium [cytosol] + Phosphate [cytosol] | several | 3.6.3.2 | WP_073088830.1 or WP_073089568.1 | -
MN2tpp: Manganese transport in via permease (no H+) | Mn2+ [periplasm] -> Mn2+ [cytosol] | several | - | WP_073092165.1 | -
MOBDabcpp: Molybdate transport via ABC system (periplasm) | ATP [cytosol] + H2O [cytosol] + Molybdate [periplasm] -> ADP [cytosol] + H+ [cytosol] + Molybdate [cytosol] + Phosphate [cytosol] | several | 3.6.3.29 | - | -
NAt3pp: Sodium transport out via proton antiport (cytoplasm to periplasm) | Sodium [cytosol] + H+ [periplasm] -> H+ [cytosol] + Sodium [periplasm] | several | - | WP_073091684.1 | -
NH4tpp: Ammonia reversible transport (periplasm) | Ammonium [periplasm] <-> Ammonium [cytosol] | several | - | none (spontaneous) | -
NI2abcpp: Nickle (Ni+2) ABC transporter (periplasm) | ATP [cytosol] + H2O [cytosol] + Nickel [cytosol] -> ADP [cytosol] + H+ [cytosol] + Phosphate [cytosol] + Nickel [periplasm] | several | 3.6.3.24 | WP_073092981.1 | -
NO3t7pp: Nitrate transport in via nitrite antiport (periplasm) | Nitrite [cytosol] + Nitrate [periplasm] -> Nitrate [cytosol] + Nitrite [periplasm] | several | - | - | -
PIt2rpp: Phosphate reversible transport via symport (periplasm) | H+ [periplasm] + Phosphate [periplasm] <-> H+ [cytosol] + Phosphate [cytosol] | several | - | WP_073090820.1 | -
SO4t2pp: Sulfate transport in via proton symport (periplasm to cytoplasm) | H+ [periplasm] + Sulfate [periplasm] -> H+ [cytosol] + Sulfate [cytosol] | several | - | - | -
CD2abcpp: Cadmium (Cd+2) ABC transporter (periplasm) | ATP [cytosol] + Cadmium [cytosol] + H2O [cytosol] -> ADP [cytosol] + H+ [cytosol] + Phosphate [cytosol] + Cadmium [periplasm] | several | 3.6.3.46 | WP_073092981.1 | -
CD2tpp: Cadmium (+2) transport in via permease (no H+) | Cadmium [periplasm] -> Cadmium [cytosol] | several | - | WP_073092165.1 | -
COBALT2abcpp: Cobalt (Co+2) ABC transporter (periplasm) | ATP [cytosol] + Co2+ [cytosol] + H2O [cytosol] -> ADP [cytosol] + H+ [cytosol] + Phosphate [cytosol] + Co2+ [periplasm] | several | - | WP_073092981.1 | -
COBALT2tpp: Cobalt transport in via permease (no H+) | Co2+ [periplasm] -> Co2+ [cytosol] | several | - | WP_073092165.1 | -
CU2abcpp: Copper (Cu+2) ABC transporter (periplasm) | ATP [cytosol] + Cu2+ [cytosol] + H2O [cytosol] -> ADP [cytosol] + H+ [cytosol] + Phosphate [cytosol] + Cu2+ [periplasm] | several | 3.6.3.4 | WP_073091521.1 or WP_073092981.1 | -
CU2tpp: Copper transport in via permease (no H+) | Cu2+ [periplasm] -> Cu2+ [cytosol] | several | - | WP_073092165.1 | -
Kt2pp: Potassium transport in via proton symport (periplasm) | H+ [periplasm] + Potassium [periplasm] -> H+ [cytosol] + Potassium [cytosol] | several | - | WP_073089840.1 | -
Kt3pp: Potassium transport out via proton antiport (periplasm) | Potassium [cytosol] + H+ [periplasm] -> H+ [cytosol] + Potassium [periplasm] | several | - | WP_073092839.1 | -
ZN2abcpp: Zinc (Zn+2) ABC transporter, efflux (periplasm) | ATP [cytosol] + H2O [cytosol] + Zinc [cytosol] -> ADP [cytosol] + H+ [cytosol] + Phosphate [cytosol] + Zinc [periplasm] | several | 3.6.3.5 | WP_073092981.1 | -
ZN2tpp: Zinc transport in via permease (no H+) | Zinc [periplasm] -> Zinc [cytosol] | several | - | WP_073092165.1 | -

Genes: WP_073091489.1, WP_073092981.1, WP_073092165.1, WP_073091521.1, WP_073091262.1, WP_073089840.1, WP_073092839.1, WP_073088830.1, WP_073089568.1, WP_073091684.1, WP_073090820.1